# Protein translocation > endoplasmic reticulum > co-translational insertion system > accessory component Sec63

Organism: Malus domestica
Source: MapMan bin assignment (PLAZA 5.0)

Genes assigned to this bin (2):
- MD01G1210000
- MD07G1280100

Identifier: 23.3.1.5
Parent bin: Protein translocation > endoplasmic reticulum > co-translational insertion system
